# Nitrotoluene degradation - Enterobacter asburiae L1
KEGG pathway eau00633
Organism: Enterobacter asburiae L1 (Prokaryotes > Bacteria > Enterobacteria > Enterobacter)
Genes are placed on KEGG's reference pathway by orthology. The organism may not use every step.
Class: Metabolism > Xenobiotics biodegradation and metabolism

Reactions:
* Trinitrotoluene => 4-Hydroxylamino-2,6-dinitrotoluene. Trinitrotoluene + 2 NADPH + 2 H+ <=> 4-Hydroxylamino-2,6-dinitrotoluene + 2 NADP+ + H2O (R08014, EC 1.-.-.-). Catalysed by nitroreductase: DI57_11620; nitroreductase / dihydropteridine reductase: DI57_13100; N-ethylmaleimide reductase: DI57_08350, DI57_09385.
* Trinitrotoluene => 4-Hydroxylamino-2,6-dinitrotoluene. Trinitrotoluene + 2 NADH + 2 H+ <=> 4-Hydroxylamino-2,6-dinitrotoluene + 2 NAD+ + H2O (R08017, EC 1.-.-.-). Catalysed by nitroreductase: DI57_11620; nitroreductase / dihydropteridine reductase: DI57_13100; N-ethylmaleimide reductase: DI57_08350, DI57_09385.
* Trinitrotoluene => 2-Hydroxylamino-4,6-dinitrotoluene. Trinitrotoluene + 2 NADH + 2 H+ <=> 2-Hydroxylamino-4,6-dinitrotoluene + 2 NAD+ + H2O (R08042, EC 1.-.-.-). Catalysed by nitroreductase: DI57_11620; nitroreductase / dihydropteridine reductase: DI57_13100; N-ethylmaleimide reductase: DI57_08350, DI57_09385.
